One subsystem of EMBL GEMs Anaerovibrio lipolyticus DSM 3074, a genome-scale metabolic model of Anaerovibrio lipolyticus DSM 3074: 7 reactions and 10 genes.
The model file names no subsystems; reactions are grouped by the subsystem or pathway that their identifiers have in BiGG, VMH, KEGG or MetaCyc, so a group may be only a fragment of its pathway.

reaction | equation | compartment | EC | gene rule | PMID
Glycerate kinase | ATP + (R)-Glycerate → D-Glycerate 2-phosphate + ADP + H+ | cytosol | 2.7.1.31 | WP_039210224.1 | -
Phosphoglycerate dehydrogenase | 3-Phospho-D-glycerate + Nicotinamide adenine dinucleotide → 3-Phosphohydroxypyruvate + H+ + Nicotinamide adenine dinucleotide - reduced | cytosol | 1.1.1.95 | WP_080326071.1 | -
Phosphoserine transaminase | 3-Phosphohydroxypyruvate + L-Glutamate → 2-Oxoglutarate + O-Phospho-L-serine | cytosol | 2.6.1.52 | WP_027397598.1 | -
Phosphoserine phosphatase (L-serine) | H2O + O-Phospho-L-serine → Phosphate + L-Serine | cytosol | 3.1.3.3 | WP_027396938.1 or WP_039208881.1 | -
Glycine hydroxymethyltransferase, reversible | L-Serine + 5,6,7,8-Tetrahydrofolate ⇌ Glycine + H2O + 5,10-Methylenetetrahydrofolate | cytosol | 2.1.2.1 | WP_027397881.1 | -
L-serine deaminase | L-Serine → Ammonium + Pyruvate | cytosol | 4.3.1.19 | WP_080325172.1 or (WP_080325319.1 and WP_080325320.1) | -
D-serine deaminase | D-Serine → Ammonium + Pyruvate | cytosol | 4.3.1.18 | WP_052212519.1 | -

Subsystem: Glycine and Serine Metabolism